Protein lipoylation via endogenous pathway in Smithornis capensis

Class: Protein modification. Proteins placed by automatic annotation (unreviewed entries).

Other members. Genes: SMICAP_R14730 (A0A7K8R1N6)
